Pathway: Biotin metabolism - Pontivivens nitratireducens
KEGG pathway mon00780
Organism: Pontivivens nitratireducens (Prokaryotes > Bacteria > Alphaproteobacteria > Pontivivens)
The steps and any description are KEGG's general ones. This genome's genes are matched to them by orthology.
Class: Metabolism > Metabolism of cofactors and vitamins

Biotin (vitamin H or vitamin B7) is the essential cofactor of biotin-dependent carboxylases, such as pyruvate carboxylase and acetyl-CoA carboxylase. Mammals cannot synthesize biotin, while in bacteria, fungi, and plants it is synthesized from pimelate thioester through different pathways. In E. coli and many organisms, pimelate thioester is derived from malonyl-ACP. The pathway starts with the methylation to malonyl-ACP methyl ester, followed by the fatty acid chain elongation cycle to form pimeloyl-ACP methyl ester, which is then demethylated to form pimeloyl-ACP. Pimeloyl-ACP is converted to biotin through the final four steps in the biotin bicyclic ring assembly, which are conserved among biotin-producing organisms. In B. subtilis, biotin is derived from pimeloyl-ACP formed by oxidative cleavage of long-chain acyl-ACPs. Some bacteria synthesize biotin from pimeloyl-CoA derived from pimelate. Biotin is covalently attached to biotin-dependent carboxylase by biotin protein ligase, also known as holocarboxylase synthase in mammals, to form an active holocarboxylase. After degradation of the biotinylated carboxylase into biocytin, it is further degraded by biotinidase to release free biotin, which is recycled in holocarboxylase synthesis. Biotin is catabolized by beta-oxidation of the valeric acid side chain or oxidation of sulfur in the heterocyclic ring.

## Pimeloyl-ACP biosynthesis, BioC-BioH pathway, malonyl-ACP => pimeloyl-ACP (module M00572, partly present)
1. Malonyl-[acyl-carrier protein] => Malonyl-[acp] methyl ester. Reaction R09543. No gene is listed for this step.
2. Malonyl-[acp] methyl ester => 3-Ketoglutaryl-[acp] methyl ester. Malonyl-[acp] methyl ester + Malonyl-[acyl-carrier protein] <=> 3-Ketoglutaryl-[acp] methyl ester + CO2 + Acyl-carrier protein (R10115, EC 2.3.1.179, 2.3.1.41). Catalysed by 3-oxoacyl-[acyl-carrier-protein] synthase I: fabB (G8E03_14420); 3-oxoacyl-[acyl-carrier-protein] synthase II: fabF (G8E03_11565).
3. 3-Ketoglutaryl-[acp] methyl ester => 3-Hydroxyglutaryl-[acp] methyl ester. 3-Ketoglutaryl-[acp] methyl ester + NADPH + H+ <=> 3-Hydroxyglutaryl-[acp] methyl ester + NADP+ (R10116, EC 1.1.1.100). Catalysed by 3-oxoacyl-[acyl-carrier protein] reductase: G8E03_02285, G8E03_04010, G8E03_09490, fabG (G8E03_11580), G8E03_12825.
4. 3-Hydroxyglutaryl-[acp] methyl ester => Enoylglutaryl-[acp] methyl ester. 3-Hydroxyglutaryl-[acp] methyl ester <=> Enoylglutaryl-[acp] methyl ester + H2O (R10117, EC 4.2.1.59). Catalysed by 3-hydroxyacyl-[acyl-carrier-protein] dehydratase: fabZ (G8E03_10875).
5. Enoylglutaryl-[acp] methyl ester => Glutaryl-[acp] methyl ester. Enoylglutaryl-[acp] methyl ester + NADPH + H+ <=> Glutaryl-[acp] methyl ester + NADP+ (R10118, EC 1.3.1.10). Catalysed by enoyl-[acyl-carrier protein] reductase I: fabI (G8E03_07945), G8E03_14415.
6. Glutaryl-[acp] methyl ester => 3-Ketopimeloyl-[acp] methyl ester. Glutaryl-[acp] methyl ester + Malonyl-[acyl-carrier protein] <=> 3-Ketopimeloyl-[acp] methyl ester + CO2 + Acyl-carrier protein (R10119, EC 2.3.1.179, 2.3.1.41). Catalysed by 3-oxoacyl-[acyl-carrier-protein] synthase I: fabB; 3-oxoacyl-[acyl-carrier-protein] synthase II: fabF.
7. 3-Ketopimeloyl-[acp] methyl ester => 3-Hydroxypimeloyl-[acp] methyl ester. 3-Ketopimeloyl-[acp] methyl ester + NADPH + H+ <=> 3-Hydroxypimeloyl-[acp] methyl ester + NADP+ (R10120, EC 1.1.1.100). Catalysed by 3-oxoacyl-[acyl-carrier protein] reductase: G8E03_02285, G8E03_04010, G8E03_09490, fabG, G8E03_12825.
8. 3-Hydroxypimeloyl-[acp] methyl ester => Enoylpimeloyl-[acp] methyl ester. 3-Hydroxypimeloyl-[acp] methyl ester <=> Enoylpimeloyl-[acp] methyl ester + H2O (R10121, EC 4.2.1.59). Catalysed by 3-hydroxyacyl-[acyl-carrier-protein] dehydratase: fabZ.
9. Enoylpimeloyl-[acp] methyl ester => Pimeloyl-[acyl-carrier protein] methyl ester. Enoylpimeloyl-[acp] methyl ester + NADPH + H+ <=> Pimeloyl-[acyl-carrier protein] methyl ester + NADP+ (R10122, EC 1.3.1.10). Catalysed by enoyl-[acyl-carrier protein] reductase I: fabI, G8E03_14415.
10. Pimeloyl-[acyl-carrier protein] methyl ester => Pimeloyl-[acyl-carrier protein]. Reaction R09725. No gene is listed for this step.

## Further reactions
Dethiobiotin => Biotin. Dethiobiotin + Sulfur donor + 2 S-Adenosyl-L-methionine + 2 e- + 2 H+ <=> Biotin + 2 L-Methionine + 2 5'-Deoxyadenosine (R01078, EC 2.8.1.6). Catalysed by biotin synthase: bioB (G8E03_10150).
Biotin => Biotinyl-5'-AMP. ATP + Biotin <=> Diphosphate + Biotinyl-5'-AMP (R01074, EC 6.3.4.15). Catalysed by BirA family transcriptional regulator, biotin operon repressor / biotin---[acetyl-CoA-carboxylase] ligase: G8E03_08345.
Biotinyl-5'-AMP => Holo-[carboxylase]. Biotinyl-5'-AMP + Apo-[carboxylase] <=> AMP + Holo-[carboxylase] (R05145, EC 6.3.4.15). Catalysed by BirA family transcriptional regulator, biotin operon repressor / biotin---[acetyl-CoA-carboxylase] ligase: G8E03_08345.
